A KEGG organism pathway
Organism: Ectopseudomonas oleovorans (Prokaryotes > Bacteria > other Gammaproteobacteria > Ectopseudomonas)
Projected from a reference pathway through KEGG orthologs, so not all of it need apply to this organism.

Reaction sequence 1 (genes listed for only part of it):
(1) CO2 + D-Ribulose 1,5-bisphosphate => 3-Phospho-D-glycerate. Reaction R00024. No gene is listed for this step.
(2) 3-Phospho-D-glycerate => 3-Phospho-D-glyceroyl phosphate. ATP + 3-Phospho-D-glycerate <=> ADP + 3-Phospho-D-glyceroyl phosphate (R01512, EC 2.7.2.3). Catalysed by phosphoglycerate kinase: pgk (BN5_0346).
(3) 3-Phospho-D-glyceroyl phosphate => D-Glyceraldehyde 3-phosphate. D-Glyceraldehyde 3-phosphate + Orthophosphate + NAD+ <=> 3-Phospho-D-glyceroyl phosphate + NADH + H+ (R01061, EC 1.2.1.12). Catalysed by glyceraldehyde 3-phosphate dehydrogenase (phosphorylating): gapA (BN5_3049), gap (BN5_1393).
(4) D-Glyceraldehyde 3-phosphate <=> Glycerone phosphate (R01015, EC 5.3.1.1). Catalysed by triosephosphate isomerase (TIM): tpiA (BN5_0924).
(5) D-Glyceraldehyde 3-phosphate + Glycerone phosphate => D-Fructose 1,6-bisphosphate. D-Fructose 1,6-bisphosphate <=> Glycerone phosphate + D-Glyceraldehyde 3-phosphate (R01068, EC 4.1.2.13). Catalysed by fructose-bisphosphate aldolase, class II: fbaA (BN5_0349).
(6) D-Fructose 1,6-bisphosphate => D-Fructose 6-phosphate. D-Fructose 1,6-bisphosphate + H2O <=> D-Fructose 6-phosphate + Orthophosphate (R00762, EC 3.1.3.11). Catalysed by fructose-1,6-bisphosphatase I: fbp (BN5_0392).
(7) D-Fructose 6-phosphate + D-Glyceraldehyde 3-phosphate <=> D-Erythrose 4-phosphate + D-Xylulose 5-phosphate (R01067, EC 2.2.1.1). Catalysed by transketolase: tktA (BN5_0344).
(8) D-Erythrose 4-phosphate + Glycerone phosphate => Sedoheptulose 1,7-bisphosphate. Sedoheptulose 1,7-bisphosphate <=> Glycerone phosphate + D-Erythrose 4-phosphate (R01829, EC 4.1.2.13). Catalysed by fructose-bisphosphate aldolase, class II: fbaA.
(9) From the product of step 7: D-Erythrose 4-phosphate + D-Fructose 6-phosphate => Sedoheptulose 7-phosphate + D-Glyceraldehyde 3-phosphate. Sedoheptulose 7-phosphate + D-Glyceraldehyde 3-phosphate <=> D-Erythrose 4-phosphate + D-Fructose 6-phosphate (R08575, EC 2.2.1.2). Catalysed by transaldolase: talB (BN5_2254).
(10) From the product of step 8: Sedoheptulose 1,7-bisphosphate => Sedoheptulose 7-phosphate. Reaction R01845. No gene is listed for this step.
(11) Sedoheptulose 7-phosphate + D-Glyceraldehyde 3-phosphate <=> D-Ribose 5-phosphate + D-Xylulose 5-phosphate (R01641, EC 2.2.1.1). Catalysed by transketolase: tktA.
(12) D-Ribose 5-phosphate <=> D-Ribulose 5-phosphate (R01056, EC 5.3.1.6). Catalysed by ribose 5-phosphate isomerase A: rpiA (BN5_4036).
(13) From the product of step 11: D-Xylulose 5-phosphate => D-Ribulose 5-phosphate. D-Ribulose 5-phosphate <=> D-Xylulose 5-phosphate (R01529, EC 5.1.3.1). Catalysed by ribulose-phosphate 3-epimerase: rpe (BN5_3754).
(14) D-Ribulose 5-phosphate => D-Ribulose 1,5-bisphosphate. Reaction R01523. No gene is listed for this step.

Reaction sequence 2 (genes listed for only part of it):
(1) Phosphoenolpyruvate => Oxaloacetate. Orthophosphate + Oxaloacetate <=> H2O + Phosphoenolpyruvate + CO2 (R00345, EC 4.1.1.31). Catalysed by phosphoenolpyruvate carboxylase: ppc (BN5_1100).
(2) Oxaloacetate <=> L-Aspartate. Reaction R00355. No gene is listed for this step.
(3) L-Aspartate <=> Oxaloacetate. Reaction R00355. No gene is listed for this step.
(4) Oxaloacetate => Phosphoenolpyruvate. ATP + Oxaloacetate <=> ADP + Phosphoenolpyruvate + CO2 (R00341, EC 4.1.1.49). Catalysed by phosphoenolpyruvate carboxykinase (ATP): pckA (BN5_0287).

Further reactions:
  (S)-Malate <=> Pyruvate + CO2. (S)-Malate + NADP+ <=> Pyruvate + CO2 + NADPH + H+ (R00216, EC 1.1.1.40). Catalysed by malate dehydrogenase (oxaloacetate-decarboxylating)(NADP+): maeB1 (BN5_0425), maeB3 (BN5_1911).

The pathway described above: Carbon fixation in photosynthetic organisms - Ectopseudomonas oleovorans
KEGG pathway ppse00710
Class: Metabolism > Energy metabolism
